A KEGG organism pathway
Organism: Leptidea sinapis (Wood White) (Eukaryotes > Animals > Insects > Lepidoptera)
The steps and any description are KEGG's general ones. This genome's genes are matched to them by orthology.

Genes:
  126977912: phospholipid-transporting ATPase ABCA3-like [K05643]
  126967753: cholesterol transporter ABCA5-like [K05648]
  126977933: mitochondrial potassium channel ATP-binding subunit isoform X1 [K05655]
  126974079: ATP-binding cassette sub-family B member 10, mitochondrial isoform X1 [K05657]
  126964453: multidrug resistance protein homolog 49-like [K05658; EC 7.6.2.2]
  126970964: multidrug resistance protein homolog 49-like isoform X1 [K05658; EC 7.6.2.2]
  126975933: ATP-dependent translocase ABCB1-like [K05658; EC 7.6.2.2]
  126979024: multidrug resistance protein homolog 49-like [K05658; EC 7.6.2.2]
  Hmt-1 (126977888): ATP-binding cassette sub-family B member 6 isoform X1 [K05661]
  ABCB7 (126972957): iron-sulfur clusters transporter ABCB7, mitochondrial isoform X1 [K05662]
  MRP (126971544): multidrug resistance-associated protein 1 isoform X1 [K05665; EC 7.6.2.3]
  126965434: probable multidrug resistance-associated protein lethal(2)03659 [K05673]
  126966051: ATP-binding cassette subfamily C member 4-like isoform X1 [K05673]
  126971147: ATP-binding cassette sub-family C member 4-like [K05673]
  126971195: ATP-binding cassette sub-family C member 4-like [K05673]
  126971329: ATP-binding cassette subfamily C member 4-like isoform X1 [K05673]
  126971331: ATP-binding cassette subfamily C member 4-like isoform X1 [K05673]
  126971543: ATP-binding cassette sub-family C member 10 [K05674]
  ABCD (126979706): ATP-binding cassette sub-family D member [K05676; EC 7.6.2.4]
  Pmp70 (126973103): ATP-binding cassette sub-family D member 3 [K05677; EC 7.6.2.4]
  126965408: ATP-binding cassette sub-family G member 1-like [K05679]
  126965409: ATP-binding cassette sub-family G member 1-like [K05679]
  126967966: ATP-binding cassette sub-family G member 1-like isoform X1 [K05679]
  Atet (126968680): ATP-binding cassette sub-family G member 1 isoform X1 [K05679]
  126971578: ATP-binding cassette sub-family G member 1 isoform X1 [K05679]
  126971588: ATP-binding cassette sub-family G member 1 [K05679]
  126971772: ATP-binding cassette sub-family G member 4 [K05679]
  126976589: ATP-binding cassette sub-family G member 1 [K05679]
  126965412: ATP-binding cassette sub-family G member 4-like isoform X1 [K05680]
  126971770: ATP-binding cassette subfamily G member 4 [K05680]
  126977130: ATP-binding cassette sub-family G member 5 [K05683]
  126977053: ATP-binding cassette sub-family G member 8 isoform X1 [K05684]

Name of this pathway: ABC transporters - Leptidea sinapis (Wood White)
KEGG pathway lsin02010
Class: Environmental Information Processing > Membrane transport
